Menaquinone biosynthesis in Rhizobium vallis

Class: Quinol/quinone metabolism. Proteins placed by automatic annotation (unreviewed entries).

Sub-pathway: menaquinol from 1,4-dihydroxy-2-naphthoate
Step 2 of 2: demethylmenaquinone methyltransferase (EC 2.1.1.163); 2-methoxy-6-polyprenyl-1,4-benzoquinol methylase (EC 2.1.1.201). Genes: ubiE (EFQ99_04415, A0A3S0T8S4)
  a 2-demethylmenaquinol + S-adenosyl-L-methionine = a menaquinol + S-adenosyl-L-homocysteine + H(+) [RHEA:42640]
  a 2-methoxy-6-(all-trans-polyprenyl)benzene-1,4-diol + S-adenosyl-L-methionine = a 5-methoxy-2-methyl-3-(all-trans-polyprenyl)benzene-1,4-diol + S-adenosyl-L-homocysteine + H(+) [RHEA:28286]
